# Dioxin degradation - Pseudomonas agarici
KEGG pathway pagb00621
Organism: Pseudomonas agarici (Prokaryotes > Bacteria > other Gammaproteobacteria > Pseudomonas)
Derived from the reference map by orthology, which does not show that the pathway is active here.
Only part of this genome's gene assignments is listed here.
Class: Metabolism > Xenobiotics biodegradation and metabolism

Reactions
- Biphenyl => cis-2,3-Dihydro-2,3-dihydroxybiphenyl. Biphenyl + Oxygen + NADH + H+ <=> cis-2,3-Dihydro-2,3-dihydroxybiphenyl + NAD+ (R05263, EC 1.14.12.18). Catalysed by biphenyl 2,3-dioxygenase ferredoxin component: AWM79_07095.
- Biphenyl => cis-2,3-Dihydro-2,3-dihydroxybiphenyl. Biphenyl + Oxygen + NADPH + H+ <=> cis-2,3-Dihydro-2,3-dihydroxybiphenyl + NADP+ (R05264, EC 1.14.12.18). Catalysed by biphenyl 2,3-dioxygenase ferredoxin component: AWM79_07095.
- 4-Chlorobiphenyl => cis-2,3-Dihydro-2,3-dihydroxy-4'-chlorobiphenyl. 4-Chlorobiphenyl + Oxygen + NADH + H+ <=> cis-2,3-Dihydro-2,3-dihydroxy-4'-chlorobiphenyl + NAD+ (R05261, EC 1.14.12.18). Catalysed by biphenyl 2,3-dioxygenase ferredoxin component: AWM79_07095.
- 4-Chlorobiphenyl => cis-2,3-Dihydro-2,3-dihydroxy-4'-chlorobiphenyl. 4-Chlorobiphenyl + Oxygen + NADPH + H+ <=> cis-2,3-Dihydro-2,3-dihydroxy-4'-chlorobiphenyl + NADP+ (R05262, EC 1.14.12.18). Catalysed by biphenyl 2,3-dioxygenase ferredoxin component: AWM79_07095.
- 1,1-Dichloro-2,2-bis(4-chlorophenyl)ethylene => cis-3-[2,2-Dichloro-1-(4-chlorophenyl)vinyl]-6-chlorocyclohexa-3,5-diene-1,2-diol. 1,1-Dichloro-2,2-bis(4-chlorophenyl)ethylene + NADH + H+ + Oxygen <=> cis-3-[2,2-Dichloro-1-(4-chlorophenyl)vinyl]-6-chlorocyclohexa-3,5-diene-1,2-diol + NAD+ (R05475, EC 1.14.12.-). Catalysed by biphenyl 2,3-dioxygenase ferredoxin component: AWM79_07095.
- gamma-Oxalocrotonate => 2-Hydroxy-2,4-pentadienoate. gamma-Oxalocrotonate <=> 2-Hydroxy-2,4-pentadienoate + CO2 (R02602, EC 4.1.1.77). Catalysed by 2-oxo-3-hexenedioate decarboxylase: AWM79_23600.
